Polypeptide chain elongation in Chytriomyces confervae

Class: Protein biosynthesis. Proteins placed by automatic annotation (unreviewed entries).

Other members. Genes: MEF1 (CcCBS67573_g01924, A0A507FM60)
